Teichoic acid biosynthesis - Haemophilus parahaemolyticus
KEGG pathway hpaa00552
Organism: Haemophilus parahaemolyticus (Prokaryotes > Bacteria > other Gammaproteobacteria > Haemophilus)
Derived from the reference map by orthology, which does not show that the pathway is active here.
Class: Metabolism > Glycan biosynthesis and metabolism

Teichoic acids (TAs) are a class of cell surface glycopolymers found in the cell wall of Gram-positive bacteria. They are anionic polymers consisting of glycerol phosphate (GroP) or ribitol phosphate (RboP) repeat units linked by phosphodiester bonds. There are two types of teichoic acids: wall teichoic acid (WTA), which is attached to peptidoglycan by a disaccharide linkage unit, and lipoteichoic acid (LTA), which is attached to the plasma membrane by the Glc-DAG anchor. The repat units of both WTA and LTA may further be modified by glycosyl residues and/or D-alanine esters, generating structural variations.

## Reactions
- UDP-N-acetyl-D-glucosamine + di-trans,poly-cis-Undecaprenyl phosphate => N-Acetyl-alpha-D-glucosaminyl-diphospho-ditrans,octacis-undecaprenol. UDP-N-acetyl-D-glucosamine + di-trans,poly-cis-Undecaprenyl phosphate <=> N-Acetyl-alpha-D-glucosaminyl-diphospho-ditrans,octacis-undecaprenol + UMP (R12859, EC 2.7.8.33). Catalysed by UDP-GlcNAc:undecaprenyl-phosphate/decaprenyl-phosphate GlcNAc-1-phosphate transferase: E5Q53_04860.
- UDP-N-acetyl-alpha-D-glucosamine => UDP-2-acetamido-4-dehydro-2,6-dideoxyglucose. UDP-N-acetyl-alpha-D-glucosamine <=> UDP-2-acetamido-4-dehydro-2,6-dideoxyglucose + H2O (R10266, EC 4.2.1.135). Catalysed by UDP-N-acetylglucosamine 4,6-dehydratase: E5Q53_04945.
